Photosynthesis > photophosphorylation > photosystem II > PS-II complex
Amborella trichopoda, MapMan bin assignment (PLAZA 5.0)

Identifier: 1.1.1.2
Parent bin: Photosynthesis > photophosphorylation > photosystem II
Child terms with annotated genes: Photosynthesis > photophosphorylation > photosystem II > PS-II complex > reaction center complex (2); Photosynthesis > photophosphorylation > photosystem II > PS-II complex > component PsbTn (1); Photosynthesis > photophosphorylation > photosystem II > PS-II complex > component PsbW (1); Photosynthesis > photophosphorylation > photosystem II > PS-II complex > component PsbX (1); Photosynthesis > photophosphorylation > photosystem II > PS-II complex > component PsbY (1); Photosynthesis > photophosphorylation > photosystem II > PS-II complex > oxygen-evolving center (OEC) extrinsic components (3); Photosynthesis > photophosphorylation > photosystem II > PS-II complex > component PsbR (1)

Photosynthesis > photophosphorylation > photosystem II > PS-II complex > reaction center complex (2):
ATR0303G004 ATR0306G004

Photosynthesis > photophosphorylation > photosystem II > PS-II complex > component PsbTn (1):
- ATR0763G199

Photosynthesis > photophosphorylation > photosystem II > PS-II complex > component PsbW (1):
ATR0665G643

Photosynthesis > photophosphorylation > photosystem II > PS-II complex > component PsbX (1):
- ATR0598G170

Photosynthesis > photophosphorylation > photosystem II > PS-II complex > component PsbY (1):
ATR0824G259

Photosynthesis > photophosphorylation > photosystem II > PS-II complex > oxygen-evolving center (OEC) extrinsic components (3):
ATR0681G398 ATR1088G031 ATR0733G070

Photosynthesis > photophosphorylation > photosystem II > PS-II complex > component PsbR (1):
- ATR1098G153
